Organism: Aliterella atlantica CENA595. Proteins placed by automatic annotation (unreviewed entries).

Member: 7,8-didemethyl-8-hydroxy-5-deazariboflavin synthase (EC 4.3.1.32). Genes: cofG (UH38_11710, A0A0D8ZSI6)
  5-amino-5-(4-hydroxybenzyl)-6-(D-ribitylimino)-5,6-dihydrouracil + S-adenosyl-L-methionine = 7,8-didemethyl-8-hydroxy-5-deazariboflavin + 5'-deoxyadenosine + L-methionine + NH4(+) + H(+) [RHEA:55204]

Pathway: coenzyme F0 biosynthesis (cofactor biosynthesis) in Aliterella atlantica CENA595.
